KBase model GCF_000013445.1: D-Glutamine and D-glutamate metabolism
Organism: Methanospirillum hungatei JF-1
3 reactions.
The model file names no subsystems; reactions are grouped by the subsystem or pathway that their identifiers have in BiGG, VMH, KEGG or MetaCyc, so a group may be only a fragment of its pathway.

1. glutamate racemase (rxn00193_c0), EC 5.1.1.3
   L-Glutamate → D-Glutamate  (cytosol)

2. UDP-N-acetylmuramoyl-L-alanine:D-glutamate ligase(ADP-forming) (rxn02008_c0), EC 6.3.2.9
   ATP + D-Glutamate + UDP-N-acetylmuramoyl-L-alanine → ADP + Phosphate + H+ + UDP-N-acetylmuramoyl-L-alanyl-D-glutamate  (cytosol)

3. UDP-N-acetylmuramate:L-alanine ligase (ADP-forming) (rxn02286_c0), EC 6.3.2.8
   ATP + L-Alanine + UDP-MurNAc → ADP + Phosphate + H+ + UDP-N-acetylmuramoyl-L-alanine  (cytosol)